cyanide detoxification I

Organism: Corchorus capsularis
Source: CcapsularisCyc enzyme list, placed on PMN pathways by enzyme name (computationally predicted pathway/genome database)

Identifier: ASPSYNII-PWY
Synonyms: asparagine biosynthesis II; β-cyanoalanine biosynthesis; cyanide detoxification
Pathway class: Degradation/Utilization/Assimilation - Other; L-asparagine Biosynthesis; Cyanide Detoxification
Linked pathways: hydrogen cyanide -> cyanide degradation
Evidence in the reference record: computational, curator inference
References: PMID 16786295, 11060302, 10889265

Summary (from the reference record of this pathway):
Since the early 1960s, studies have shown that C-14 labelled hydrocyanic acid can be incorporated to asparagine in the seedlings of an array of plants, including sorghum, barley, pea, flax, and soybean [PMID 4798760]. Enzymes that catalyze the two sequential reactions, β-cyanoalanine synthase and β-cyanoalanine hydrolase have been isolated and their enzyme activities have been confirmed in Arabidopsis and other higher plants[PMID 4627358, 11060302, 1055433, 10845460, 10889265]. However the significance of this pathway in asparagine biosynthesis is still not clear. It is argued that it may only serve a role in cyanide detoxification[PMID 4627358, 11060302]. Cyanide is toxic to all living cells. It is a by-product of ethylene biosynthesis in plants (see ethylene biosynthesis I (plants)) and is detoxified to β-cyanoalanine, a non-protein amino acid. β-cyanoalanine is wide-spread in higher plants and is neurotoxic to many animals. It can serve as a plant defense molecule against predators. In many plants, β-cyanoalanine can be further metabolized to asparagine and aspartate[PMID 11060302]. In addition to be a byproduct of ethylene biosynthesis, cyanide is also released from cyanogenic plants, as a defense mechanism (see linamarin degradation).

Steps:
1. L-cysteine + hydrogen cyanide => hydrogen sulfide + 3-cyano-L-alanine + H+ (EC 4.4.1.9; L-3-CYANOALANINE-SYNTHASE-RXN)
   no enzyme is linked to this step in the database
2. H+ + 2 H2O + 3-cyano-L-alanine => ammonium + L-aspartate (EC 3.5.5.4; 3.5.5.4-RXN)
   enzyme: beta-cyano-L-alanine nitrilase, encoded by CCACVL1_11955, CCACVL1_03082
3. H+ + H2O + 3-cyano-L-alanine <=> L-asparagine (EC 4.2.1.65; 3-CYANOALANINE-HYDRATASE-RXN)
   enzyme: beta-cyano-L-alanine hydratase, encoded by CCACVL1_11955, CCACVL1_03082
   follows step 1

Genes (2): CCACVL1_11955, CCACVL1_03082
